Pathway: Peroxisome - yeast - Cryptococcus neoformans var. grubii H99
KEGG pathway cng04149
Organism: Cryptococcus neoformans var. grubii H99 (Eukaryotes > Fungi > Basidiomycetes > Tremellomycetes)
Projected from a reference pathway through KEGG orthologs, so not all of it need apply to this organism.
Only part of this genome's gene assignments is listed here.
Class: Cellular Processes > Transport and catabolism

Peroxisomes are dynamic organelles essential for fatty acid beta-oxidation and hydrogen peroxide detoxification. Biogenesis occurs via two co-existing pathways. In growth and division, pre-existing peroxisomes import PMPs post-translationally from the cytosol, mainly via the Pex19-Pex3 system (direct pathway). Matrix proteins are imported via PTS1 (receptor Pex5) or PTS2 (Pex7 with co-receptor). Receptors recycle via mono-ubiquitination and the AAA ATPases Pex1/Pex6. Peroxisome elongation and fission are driven by the Pex11 family proteins, Fis1, and Dnm1. In de novo biogenesis (when peroxisomes are absent), certain PMPs insert into the ER (via Sec61 or GET pathway), sort to pre-peroxisomal ER domains, and bud as pre-peroxisomal vesicles (ppVs). Distinct ppV populations fuse to form import-competent peroxisomes. The Pex30 family proteins help regulate ER shaping and ppV formation. Pex11 and Pex30 family proteins also mediate peroxisome-organelle membrane contact sites. The system is highly flexible, allowing rapid adaptation to metabolic needs.

## Genes
* CNAG_03225: malate dehydrogenase, NAD-dependent [K00026; EC 1.1.1.37]
* CNAG_03266: malate dehydrogenase, NAD-dependent [K00026; EC 1.1.1.37]
* CNAG_03920: isocitrate dehydrogenase, NADP-dependent [K00031; EC 1.1.1.42]
* CNAG_07747: acyl-CoA oxidase [K00232; EC 1.3.3.6]
* CNAG_02399: glutathione-disulfide reductase [K00383; EC 1.8.1.7]
* CNAG_05042: carnitine acetyltransferase [K00624; EC 2.3.1.7]
* CNAG_06551: carnitine O-acetyltransferase [K00624; EC 2.3.1.7]
* CNAG_05653: malate synthase A [K01638; EC 2.3.3.9]
* CNAG_00061: citrate synthase, mitochondrial [K01647; EC 2.3.3.1]
* CNAG_03019: long-chain acyl-CoA synthetase [K01897; EC 6.2.1.3]
* CNAG_00575: catalase [K03781; EC 1.11.1.6]
* CNAG_04981: catalase [K03781; EC 1.11.1.6]
* CNAG_05015: catalase [K03781; EC 1.11.1.6]
* CNAG_05256: catalase [K03781; EC 1.11.1.6]
* CNAG_06102: ADP,ATP carrier protein [K05863]
* CNAG_06688: mitofusin [K06030; EC 3.6.5.-]
* CNAG_00490: acetyl-CoA acyltransferase [K07513; EC 2.3.1.16]
* CNAG_03582: pH-response regulator protein palA/RIM20 [K12200]
* CNAG_02096: peroxin-16 [K13335]
* CNAG_02939: peroxin-3 [K13336]
* CNAG_01926: peroxisome targeting signal receptor [K13342]
* CNAG_03729: peroxin-5 [K13342]
* CNAG_05721: multifunctional beta-oxidation protein [K14729; EC 4.2.1.-, 1.1.1.-]
* CNAG_02519: mitochondria fission 1 protein [K17969]
* CNAG_00270: mitochondrial protein [K22138]
* CNAG_00092: mitochondrial protein [K22139]
